NAD(+) biosynthesis in Psychrobacter piscatorii

Class: Cofactor biosynthesis. Proteins placed by automatic annotation (unreviewed entries).

Sub-pathway: nicotinate D-ribonucleotide from nicotinate
Step 1 of 1: nicotinate phosphoribosyltransferase (EC 6.3.4.21). Genes: pncB (AS194_01790, A0A0T6DQP9)
  5-phospho-alpha-D-ribose 1-diphosphate + nicotinate + ATP + H2O = nicotinate beta-D-ribonucleotide + ADP + phosphate + diphosphate [RHEA:36163]

Sub-pathway: quinolinate from iminoaspartate
Step 1 of 1: quinolinate synthase (EC 2.5.1.72). Genes: AS194_06690 (A0A0T6DSL2)
  iminosuccinate + dihydroxyacetone phosphate = quinolinate + phosphate + 2 H2O + H(+) [RHEA:25888]

Sub-pathway: nicotinate D-ribonucleotide from quinolinate
Step 1 of 1: nicotinate-nucleotide diphosphorylase (carboxylating) (EC 2.4.2.19). Genes: AS194_06700 (A0A0T6DT96)
  nicotinate beta-D-ribonucleotide + CO2 + diphosphate = quinolinate + 5-phospho-alpha-D-ribose 1-diphosphate + 2 H(+) [RHEA:12733]

Sub-pathway: deamido-NAD(+) from nicotinate D-ribonucleotide
Step 1 of 1: nicotinate-nucleotide adenylyltransferase (EC 2.7.7.18). Genes: nadD (AS194_06870, A0A0T6DTB6)
  nicotinate beta-D-ribonucleotide + ATP + H(+) = deamido-NAD(+) + diphosphate [RHEA:22860]

Sub-pathway: NAD(+) from deamido-NAD(+) (L-Gln route)
Step 1 of 1: NAD(+) synthase (glutamine-hydrolyzing) (EC 6.3.5.1). Genes: nadE (AS194_06155, A0A0T6DSU6)
  deamido-NAD(+) + L-glutamine + ATP + H2O = L-glutamate + AMP + diphosphate + NAD(+) + H(+) [RHEA:24384]
